Organism: Triticum dicoccoides
Source: MapMan bin assignment (PLAZA 5.0)

Glutaredoxin (58):
- LOC119296939 (glutaredoxin-C1-like)
- TRIDC1AG058410
- LOC119297102 (putative glutaredoxin-C14)
- TRIDC7AG068910
- TRIDC2BG022550
- TRIDC7BG072290
- LOC119364857 (glutaredoxin-C6-like)
- LOC119296940 (glutaredoxin-C1-like)
- LOC119268634 (monothiol glutaredoxin-S5-like)
- TRIDC3BG017400
- LOC119297099 (glutaredoxin-C15-like)
- LOC119305172 (glutaredoxin-C1-like)
- TRIDC5AG014830
- LOC119307881 (glutaredoxin-C15-like)
- TRIDC3AG015940
- TRIDC7AG058240
- TRIDC2BG044310
- LOC119282174 (putative glutaredoxin-C2)
- LOC119305302 (putative glutaredoxin-C14)
- TRIDC5BG008150
- TRIDC1BG067360
- TRIDC3AG012930
- LOC119273230 (putative glutaredoxin-C2)
- LOC119307359 (glutaredoxin-C1)
- LOC119359482 (glutaredoxin-C5-like)
- LOC119305305 (putative glutaredoxin-C14)
- TRIDC3AG019620
- TRIDC7BG063290
- TRIDC5AG006790
- LOC119307888 (putative glutaredoxin-C14)
- TRIDC7AG040390
- LOC119273210 (putative glutaredoxin-C2)
- TRIDC1AG058450
- LOC119297100 (putative glutaredoxin-C14)
- LOC119282165 (putative glutaredoxin-C2)
- TRIDC5AG009940
- TRIDC2AG018660
- TRIDC3AG065260
- TRIDC2AG052660
- LOC119273214 (putative glutaredoxin-C2)
- TRIDC3AG022320
- LOC119305301 (putative glutaredoxin-C14)
- TRIDC2BG039220
- LOC119297103 (glutaredoxin-C15-like)
- TRIDC2AG033040
- TRIDC4AG039850
- LOC119305304 (glutaredoxin-C15-like)
- LOC119305173 (glutaredoxin-C1-like)
- TRIDC3AG065360
- LOC119305177 (glutaredoxin-C1-like)
- LOC119297097 (putative glutaredoxin-C14)
- TRIDC3BG026590
- LOC119323566 (monothiol glutaredoxin-S6-like)
- LOC119296942 (glutaredoxin-C1-like)
- LOC119296936 (glutaredoxin-C1-like)
- TRIDC7BG030180
- LOC119282176 (putative glutaredoxin-C2)
- TRIDC3AG065280

MapMan bin: Protein modification > S-glutathionylation
Identifier: 18.8
Parent bin: Protein modification
Child terms with annotated genes: Protein modification > S-glutathionylation > glutaredoxin (58)
